Lipid metabolism > fatty acid biosynthesis > fatty acid desaturation
Arabidopsis thaliana, MapMan bin assignment (PLAZA 5.0)

Identifier: 5.1.7
Parent bin: Lipid metabolism > fatty acid biosynthesis
Child terms with annotated genes: Lipid metabolism > fatty acid biosynthesis > fatty acid desaturation > electron supply (6); Lipid metabolism > fatty acid biosynthesis > fatty acid desaturation > delta-9 stearoyl-ACP desaturase (7); Lipid metabolism > fatty acid biosynthesis > fatty acid desaturation > delta-12/delta-15 fatty acid desaturase (FAD2/3/6-8) (5); Lipid metabolism > fatty acid biosynthesis > fatty acid desaturation > trans-delta-3-hexadecenoic acid phosphatidylglycerol desaturase (FAD4) (3); Lipid metabolism > fatty acid biosynthesis > fatty acid desaturation > delta-7/delta-9 fatty acid desaturase (FAD5/ADS) (9)

Lipid metabolism > fatty acid biosynthesis > fatty acid desaturation > electron supply (6):
CB5-A, CB5-B, CB5-C, CB5-D, CB5-E, CBR

Lipid metabolism > fatty acid biosynthesis > fatty acid desaturation > delta-9 stearoyl-ACP desaturase (7):
- AT5G16230 (Plant stearoyl-acyl-carrier-protein desaturase family protein)
- SSI2 (Plant stearoyl-acyl-carrier-protein desaturase family protein)
- AT3G02630 (Plant stearoyl-acyl-carrier-protein desaturase family protein)
- AT5G16240 (Plant stearoyl-acyl-carrier-protein desaturase family protein)
- AT3G02610 (plant stearoyl-acyl-carrier desaturase family protein)
- FTM1 (Plant stearoyl-acyl-carrier-protein desaturase family protein)
- AT3G02620 (Plant stearoyl-acyl-carrier-protein desaturase family protein)

Lipid metabolism > fatty acid biosynthesis > fatty acid desaturation > delta-12/delta-15 fatty acid desaturase (FAD2/3/6-8) (5):
FAD2, FAD3, FAD6, FAD7, FAD8

Lipid metabolism > fatty acid biosynthesis > fatty acid desaturation > trans-delta-3-hexadecenoic acid phosphatidylglycerol desaturase (FAD4) (3):
- AT1G62190 (Kua-ubiquitin conjugating enzyme hybrid localization domain-containing protein)
- AT2G22890 (Kua-ubiquitin conjugating enzyme hybrid localization domain-containing protein)
- FADA (fatty acid desaturase A)

Lipid metabolism > fatty acid biosynthesis > fatty acid desaturation > delta-7/delta-9 fatty acid desaturase (FAD5/ADS) (9):
ADS1 AT1G06360 FAD5 ADS2 AT1G06090 ADS4 AT1G06120 AT1G06100 AT3G15870
